# Histidine metabolism - Flavobacterium nackdongense
KEGG pathway fnk00340
Organism: Flavobacterium nackdongense (Prokaryotes > Bacteria > Bacteroidota > Flavobacterium)
Derived from the reference map by orthology, which does not show that the pathway is active here.
Class: Metabolism > Amino acid metabolism

## Histidine biosynthesis, PRPP => histidine (module M00026, complete in this genome)
1. 5-Phospho-alpha-D-ribose 1-diphosphate <=> 1-(5-Phospho-D-ribosyl)-ATP. 1-(5-Phospho-D-ribosyl)-ATP + Diphosphate <=> ATP + 5-Phospho-alpha-D-ribose 1-diphosphate (R01071, EC 2.4.2.17). Catalysed by ATP phosphoribosyltransferase: E1750_02240.
2. 1-(5-Phospho-D-ribosyl)-ATP => Phosphoribosyl-AMP. 1-(5-Phospho-D-ribosyl)-ATP + H2O <=> Phosphoribosyl-AMP + Diphosphate (R04035, EC 3.6.1.31). Catalysed by phosphoribosyl-AMP cyclohydrolase / phosphoribosyl-ATP pyrophosphohydrolase: E1750_02195.
3. Phosphoribosyl-AMP => 5-(5-Phospho-D-ribosylaminoformimino)-1-(5-phosphoribosyl)-imidazole-4-carboxamide. Phosphoribosyl-AMP + H2O <=> 5-(5-Phospho-D-ribosylaminoformimino)-1-(5-phosphoribosyl)-imidazole-4-carboxamide (R04037, EC 3.5.4.19). Catalysed by phosphoribosyl-AMP cyclohydrolase / phosphoribosyl-ATP pyrophosphohydrolase: E1750_02195.
4. 5-(5-Phospho-D-ribosylaminoformimino)-1-(5-phosphoribosyl)-imidazole-4-carboxamide <=> N-(5'-Phospho-D-1'-ribulosylformimino)-5-amino-1-(5''-phospho-D-ribosyl)-4-imidazolecarboxamide (R04640, EC 5.3.1.16). Catalysed by phosphoribosylformimino-5-aminoimidazole carboxamide ribotide isomerase: hisA (E1750_02205).
5. N-(5'-Phospho-D-1'-ribulosylformimino)-5-amino-1-(5''-phospho-D-ribosyl)-4-imidazolecarboxamide => D-erythro-1-(Imidazol-4-yl)glycerol 3-phosphate. N-(5'-Phospho-D-1'-ribulosylformimino)-5-amino-1-(5''-phospho-D-ribosyl)-4-imidazolecarboxamide + L-Glutamine <=> D-erythro-1-(Imidazol-4-yl)glycerol 3-phosphate + 1-(5'-Phosphoribosyl)-5-amino-4-imidazolecarboxamide + L-Glutamate (R04558, EC 4.3.2.10). Catalysed by imidazole glycerol-phosphate synthase subunit HisF: hisF (E1750_02200); imidazole glycerol-phosphate synthase subunit HisH: hisH (E1750_02210).
6. D-erythro-1-(Imidazol-4-yl)glycerol 3-phosphate => 3-(Imidazol-4-yl)-2-oxopropyl phosphate. D-erythro-1-(Imidazol-4-yl)glycerol 3-phosphate <=> 3-(Imidazol-4-yl)-2-oxopropyl phosphate + H2O (R03457, EC 4.2.1.19). Catalysed by imidazoleglycerol-phosphate dehydratase / histidinol-phosphatase: hisB (E1750_02215).
7. 3-(Imidazol-4-yl)-2-oxopropyl phosphate <=> L-Histidinol phosphate. L-Histidinol phosphate + 2-Oxoglutarate <=> 3-(Imidazol-4-yl)-2-oxopropyl phosphate + L-Glutamate (R03243, EC 2.6.1.9). Catalysed by histidinol-phosphate aminotransferase: hisC (E1750_02225), E1750_05440.
8. L-Histidinol phosphate => L-Histidinol. L-Histidinol phosphate + H2O <=> L-Histidinol + Orthophosphate (R03013, EC 3.1.3.15). Catalysed by imidazoleglycerol-phosphate dehydratase / histidinol-phosphatase: hisB.
9. L-Histidinol => L-Histidinal. L-Histidinol + NAD+ <=> L-Histidinal + NADH + H+ (R03012, EC 1.1.1.23). Catalysed by histidinol dehydrogenase: hisD (E1750_02235).
10. L-Histidinal => L-Histidine. L-Histidinal + H2O + NAD+ <=> L-Histidine + NADH + H+ (R01163, EC 1.1.1.23). Catalysed by histidinol dehydrogenase: hisD.

## Histidine degradation, histidine => N-formiminoglutamate => glutamate (module M00045, complete in this genome)
1. L-Histidine => Urocanate. L-Histidine <=> Urocanate + Ammonia (R01168, EC 4.3.1.3). Catalysed by histidine ammonia-lyase: hutH (E1750_04840).
2. Urocanate => 4-Imidazolone-5-propanoate. 4-Imidazolone-5-propanoate <=> Urocanate + H2O (R02914, EC 4.2.1.49). Catalysed by urocanate hydratase: E1750_07340.
3. 4-Imidazolone-5-propanoate => N-Formimino-L-glutamate. 4-Imidazolone-5-propanoate + H2O <=> N-Formimino-L-glutamate (R02288, EC 3.5.2.7). Catalysed by imidazolonepropionase: E1750_16580.
4. N-Formimino-L-glutamate => N-Formyl-L-glutamate. Reaction R02286. No gene is listed for this step.
5. N-Formyl-L-glutamate => L-Glutamate. Reaction R00525. No gene is listed for this step.
- Alternative to steps 4-5: N-Formimino-L-glutamate => L-Glutamate. N-Formimino-L-glutamate + H2O <=> L-Glutamate + Formamide (R02285, EC 3.5.3.8). Catalysed by formiminoglutamase: E1750_16570.

## Further reactions
- Imidazole-4-acetaldehyde => Imidazole-4-acetate. Imidazole-4-acetaldehyde + NAD+ + H2O <=> Imidazole-4-acetate + NADH + H+ (R04065, EC 1.2.1.3). Catalysed by aldehyde dehydrogenase (NAD+): E1750_02705.

## Modules complete in this genome
- Histidine biosynthesis, PRPP => histidine (M00026)
- Histidine degradation, histidine => N-formiminoglutamate => glutamate (M00045)
